Organism: Actinacidiphila reveromycinica. Proteins placed by automatic annotation (unreviewed entries).

Member: beta-ketoacyl-[acyl-carrier-protein] synthase III (EC 2.3.1.180). Genes: revR (RVR_8616, G1UDT8), fabH (RVR_2847, A0A7U3UR70), fabH (RVR_9079, A0A7U3UZA8)
  malonyl-[ACP] + acetyl-CoA + H(+) = 3-oxobutanoyl-[ACP] + CO2 + CoA [RHEA:12080]
Member: 3-oxoacyl-[acyl-carrier-protein] reductase (EC 1.1.1.100). Genes: RVR_1889 (A0A7U3VMF9)
  a (3R)-hydroxyacyl-[ACP] + NADP(+) = a 3-oxoacyl-[ACP] + NADPH + H(+) [RHEA:17397]
Member: beta-ketoacyl-[acyl-carrier-protein] synthase I (EC 2.3.1.41); beta-ketoacyl-[acyl-carrier-protein] synthase II (EC 2.3.1.179). Genes: fabB (RVR_2850, A0A7U3VN28)
  a fatty acyl-[ACP] + malonyl-[ACP] + H(+) = a 3-oxoacyl-[ACP] + holo-[ACP] + CO2 [RHEA:22836]
  (9Z)-hexadecenoyl-[ACP] + malonyl-[ACP] + H(+) = 3-oxo-(11Z)-octadecenoyl-[ACP] + holo-[ACP] + CO2 [RHEA:55040]
Other members. Genes: fabC (RVR_2849, A0A7U3UR55), RVR_7063 (A0A7U3VQV9)

Pathway: fatty acid biosynthesis (lipid metabolism) in Actinacidiphila reveromycinica.
